FMN biosynthesis in Streptomyces harbinensis

Class: Cofactor biosynthesis. Proteins placed by automatic annotation (unreviewed entries).

Sub-pathway: FMN from riboflavin (ATP route)
Step 1 of 1: riboflavin kinase (EC 2.7.1.26); FAD synthase (EC 2.7.7.2). Genes: SAMN05444716_110124 (A0A1I6VWL8)
  riboflavin + ATP = FMN + ADP + H(+) [RHEA:14357]
  FMN + ATP + H(+) = FAD + diphosphate [RHEA:17237]
